# RNA processing > RNA homeostasis > Exosome complex > EXO9 core complex > component RRP40

Organism: Manihot esculenta
Source: MapMan bin assignment (MapMan store resource 540)

Genes assigned to this bin (1):
- LOC110599848 (putative exosome complex component rrp40)

Identifier: 16.4.2.1.1
Parent bin: RNA processing > RNA homeostasis > Exosome complex > EXO9 core complex
